N(7)-methylguanine-tRNA biosynthesis in Dokdonella fugitiva

Class: tRNA modification. Proteins placed by automatic annotation (unreviewed entries).

Member: tRNA (guanine(46)-N(7))-methyltransferase (EC 2.1.1.33). Genes: trmB (EV148_101231, A0A4R2IDZ4), trmB (FHW12_002794, A0A839F8U2)
  guanosine(46) in tRNA + S-adenosyl-L-methionine = N(7)-methylguanosine(46) in tRNA + S-adenosyl-L-homocysteine [RHEA:42708]
